Gut microbiome atlas model msp_1094: Fatty acid biosynthesis
Organism: unclassified Christensenellaceae-Catabacteriaceae (metagenomic species pangenome msp_1094)
9 reactions.
The model file names no subsystems; reactions are grouped by the subsystem or pathway that their identifiers have in BiGG, VMH, KEGG or MetaCyc, so a group may be only a fragment of its pathway.

1. Acetyl-CoA:carbon-dioxide ligase (ADP-forming), EC 6.4.1.2
   ATP + Acetyl-CoA + H2CO3 <-> ADP + Phosphate + H+ + Malonyl-CoA  (cytosol)

2. (3R)-3-Hydroxypalmitoyl-[acyl-carrier-protein]:NADP+ oxidoreductase, EC 1.1.1.100, 2.3.1.85, 2.3.1.86
   NADPH + H+ + 3-oxohexadecanoyl-acp -> NADP + R-3-hydroxypalmitoyl-acyl-carrierprotein-  (cytosol)

3. (3R)-3-Hydroxyhexanoyl-[acyl-carrier-protein]:NADP+ oxidoreductase, EC 1.1.1.100, 2.3.1.85, 2.3.1.86
   NADPH + H+ + 3-Oxohexanoyl-[acp] -> NADP + D-3-Hydroxyhexanoyl-[acp]  (cytosol)

4. (3R)-3-Hydroxydecanoyl-[acyl-carrier-protein]:NADP+ oxidoreductase, EC 1.1.1.100, 2.3.1.85, 2.3.1.86
   NADPH + H+ + 3-oxodecanoyl-acp -> NADP + (R)-3-Hydroxydecanoyl-[acyl-carrier protein]  (cytosol)

5. (3R)-3-Hydroxybutanoyl-[acyl-carrier protein]:NADP+ oxidoreductase, EC 1.1.1.100, 2.3.1.85, 2.3.1.86
   NADP + (R)-3-Hydroxybutanoyl-[acyl-carrier protein] <-> NADPH + H+ + Acetoacetyl-ACP  (cytosol)

6. (3R)-3-Hydroxydodecanoyl-[acyl-carrier-protein]:NADP+ oxidoreductase, EC 1.1.1.100, 2.3.1.85, 2.3.1.86
   NADPH + H+ + 3-oxododecanoyl-acp -> NADP + D-3-Hydroxydodecanoyl-[acp]  (cytosol)

7. (3R)-3-Hydroxyoctanoyl-[acyl-carrier-protein]:NADP+ oxidoreductase, EC 1.1.1.100, 2.3.1.85, 2.3.1.86
   NADPH + H+ + 3-oxooctanoyl-acp -> NADP + (R)-3-Hydroxyoctanoyl-[acyl-carrier protein]  (cytosol)

8. (3R)-3-Hydroxytetradecanoyl-[acyl-carrier-protein]:NADP+, EC 1.1.1.100, 2.3.1.85, 2.3.1.86
   NADPH + H+ + 3-oxotetradecanoyl-acp -> NADP + HMA  (cytosol)

9. 3oxoacyl-acp reductase (c18:0), EC 1.1.1.100
   NADPH + H+ + 3-Oxostearoyl-[acp] -> NADP + 3-Hydroxystearoyl-[acp]  (cytosol)